Pathway: Arginine biosynthesis - Moritella viscosa
KEGG pathway mvs00220
Organism: Moritella viscosa (Prokaryotes > Bacteria > other Gammaproteobacteria > Moritella)
Derived from the reference map by orthology, which does not show that the pathway is active here.
Class: Metabolism > Amino acid metabolism

Ornithine biosynthesis, glutamate => ornithine (module M00028, complete in this genome)
Step 1: L-Glutamate => N-Acetyl-L-glutamate. Acetyl-CoA + L-Glutamate <=> CoA + N-Acetyl-L-glutamate (R00259, EC 2.3.1.1). Catalysed by argininosuccinate lyase / amino-acid N-acetyltransferase: argH (MVIS_4304); amino-acid N-acetyltransferase: argA (MVIS_1609).
Step 2: N-Acetyl-L-glutamate => N-Acetyl-L-glutamate 5-phosphate. ATP + N-Acetyl-L-glutamate <=> ADP + N-Acetyl-L-glutamate 5-phosphate (R02649, EC 2.7.2.8). Catalysed by acetylglutamate kinase: argB (MVIS_4307).
Step 3: N-Acetyl-L-glutamate 5-phosphate => N-Acetyl-L-glutamate 5-semialdehyde. N-Acetyl-L-glutamate 5-semialdehyde + Orthophosphate + NADP+ <=> N-Acetyl-L-glutamate 5-phosphate + NADPH + H+ (R03443, EC 1.2.1.38). Catalysed by N-acetyl-gamma-glutamyl-phosphate reductase: argC (MVIS_4308).
Step 4: N-Acetyl-L-glutamate 5-semialdehyde => N-Acetylornithine. N-Acetylornithine + 2-Oxoglutarate <=> N-Acetyl-L-glutamate 5-semialdehyde + L-Glutamate (R02283, EC 2.6.1.11). Catalysed by acetylornithine/N-succinyldiaminopimelate aminotransferase: argD (MVIS_0288).
Step 5: N-Acetylornithine => L-Ornithine. N-Acetylornithine + H2O <=> Acetate + L-Ornithine (R00669, EC 3.5.1.16). Catalysed by acetylornithine deacetylase: argE (MVIS_4309).

Arginine biosynthesis, ornithine => arginine (module M00844, complete in this genome)
Step 1: Carbamoyl phosphate + L-Ornithine => L-Citrulline. Carbamoyl phosphate + L-Ornithine <=> Orthophosphate + L-Citrulline (R01398, EC 2.1.3.3). Catalysed by ornithine carbamoyltransferase: argF (MVIS_4306).
Step 2: L-Citrulline + L-Aspartate => N-(L-Arginino)succinate. ATP + L-Citrulline + L-Aspartate <=> AMP + Diphosphate + N-(L-Arginino)succinate (R01954, EC 6.3.4.5). Catalysed by argininosuccinate synthase: argG (MVIS_4305).
Step 3: N-(L-Arginino)succinate => L-Arginine + Fumarate. N-(L-Arginino)succinate <=> Fumarate + L-Arginine (R01086, EC 4.3.2.1). Catalysed by argininosuccinate lyase / amino-acid N-acetyltransferase: argH.

Ornithine-ammonia cycle (module M00978, partly present)
Step 1: Ammonia => L-Glutamine. ATP + L-Glutamate + Ammonia <=> ADP + Orthophosphate + L-Glutamine (R00253, EC 6.3.1.2). Catalysed by glutamine synthetase: glnA (MVIS_0096), glnA (MVIS_1724).
Step 2: L-Glutamine => Carbamoyl phosphate. 2 ATP + L-Glutamine + HCO3- + H2O <=> 2 ADP + Orthophosphate + L-Glutamate + Carbamoyl phosphate (R00575, EC 6.3.5.5). Catalysed by carbamoyl-phosphate synthase large subunit: carB (MVIS_0808); carbamoyl-phosphate synthase small subunit: carA (MVIS_0807).
Step 3: Carbamoyl phosphate => L-Citrulline. Reaction R01398 (argF), as in step 1 of module M00844.
Step 4: L-Citrulline => N-(L-Arginino)succinate. Reaction R01954 (argG), as in step 2 of module M00844.
Step 5: N-(L-Arginino)succinate => L-Arginine. Reaction R01086 (argH), as in step 3 of module M00844.
Step 6: L-Arginine => CO2 + Ammonia. Reaction R13308. No gene is listed for this step.

Further reactions
- N-Acetyl-L-citrulline => L-Citrulline. N-Acetyl-L-citrulline + H2O <=> Acetate + L-Citrulline (R09107, EC 3.5.1.16). Catalysed by acetylornithine deacetylase: argE.
- L-Glutamate <=> Ammonia. L-Glutamate + NAD+ + H2O <=> 2-Oxoglutarate + Ammonia + NADH + H+ (R00243, EC 1.4.1.2). Catalysed by glutamate dehydrogenase: MVIS_2145.
- L-Glutamine => Ammonia. L-Glutamine + H2O <=> L-Glutamate + Ammonia (R00256, EC 3.5.1.2, 6.3.5.5). Catalysed by glutaminase: glsA (MVIS_4103); carbamoyl-phosphate synthase large subunit: carB; carbamoyl-phosphate synthase small subunit: carA.
- Urea => Ammonia + HCO3-. Urea + 2 H2O <=> HCO3- + 2 Ammonia (R13420, EC 3.5.1.5). Catalysed by urease subunit alpha: ureC (MVIS_0550); urease subunit beta: ureB (MVIS_0549); urease subunit gamma: ureA (MVIS_0548).
- 2-Oxoglutarate => L-Glutamate. L-Alanine + 2-Oxoglutarate <=> Pyruvate + L-Glutamate (R00258, EC 2.6.1.2). Catalysed by alanine-synthesizing transaminase: MVIS_3394.

Modules complete in this genome
- Ornithine biosynthesis, glutamate => ornithine (M00028)
- Arginine biosynthesis, ornithine => arginine (M00844)
